Pathway: FoxO signaling pathway - Sardina pilchardus (sardine)
KEGG pathway spil04068
Organism: Sardina pilchardus (sardine) (Eukaryotes > Animals > Fishes > other Teleostei)
Derived from the reference map by orthology, which does not show that the pathway is active here.
Class: Environmental Information Processing > Signal transduction

Interactions and regulation (reference wiring, genes placed by orthology):
Key: -> activation, -| inhibition, => induced expression, =| repressed expression, --- binding, -+- dissociation, ..> indirect effect, -/- lost interaction, ... state change.
tgfb1b group (tgfb1b, tgfb5, tgfb2, tgfb3, 134099038 [TGFB1], 134097928 [TGFB3]) -> tgfbr1b group (tgfbr1b, tgfbr2l, tgfbr2b, 134072702 [TGFBR1], 134072736 [TGFBR2])
tgfbr1b group -> smad3b/smad3a
ADP -> stk11
stk11 -> prkaa1 group (prkaa1, prkaa2, prkab2, prkab1b, prkag2a, prkag3a, prkag3b, prkag1, 134100951 [PRKAB], 134070143 [PRKAG]); foxo1b group (foxo1b, foxo1a, foxo3a, foxo3b, foxo4, 134083439 [FOXO6]) (phosphorylation)
prkaa1 group -> foxo1b group (phosphorylation)
AMP -> stk11
smad4a group (smad4a, smad10a, smad10b, smad4b) -> smad3b/smad3a
mapk8a group (mapk8a, mapk8b, mapk9, mapk10, 134068406 [JNK]) -> foxo1b group (phosphorylation)
134091920 [STK4] -> foxo1b group (phosphorylation)
nlk1/nlk2 -| foxo1b group (phosphorylation)
igf1 -> igf1ra/134068734 [IGF1R]
igf1ra/134068734 [IGF1R] -> irs1 group (irs1, irs4b, irs2b, irs4a)
irs1 group -> pik3cd group (pik3cd, pik3cb, pik3ca, pik3r2, pik3r1, pik3r3b, zgc:158659, 134058325 [PIK3R1_2_3], 134102423 [PIK3R1_2_3])
pik3cd group -> Phosphatidylinositol-3,4,5-trisphosphate
Phosphatidylinositol-3,4,5-trisphosphate -> pdpk1b
pdpk1b -> ikbkb group (ikbkb, 134063768 [IKBKA], 134064202 [IKBKA], 134070103 [IKBKA]); akt3a group (akt3a, akt1, akt3b, akt2, 134097312 [AKT]); sgk2b group (sgk2b, sgk2a, sgk3, si:ch211-195b13.1, 134097283 [SGK1], 134091766 [SGK2]) (phosphorylation)
sgk2b group -| foxo1b group (phosphorylation)
akt3a group -> ikbkb group (phosphorylation)
akt3a group -| foxo1b group (phosphorylation)
ikbkb group -| foxo1b group (phosphorylation)
ikbkb group -| ptenb/134064103 [PTEN]
ptenb/134064103 [PTEN] -| Phosphatidylinositol-3,4,5-trisphosphate (dephosphorylation)
134079797 [INS] -> insra/insrb
insra/insrb -> irs1 group
setd7 -| foxo1b group (methylation)
L-Glutamate -> grm1b/134097405 [GRM1]
il10 -> stat3 (indirect effect)
stat3 -> foxo1b group
csnk1e -> foxo1b group (phosphorylation)
mapk11 group (mapk11, mapk14a, mapk13, zgc:171775, 134092499 [P38], 134094088 [P38]) -> foxo1b group (phosphorylation)
cdk2 -| foxo1b group (phosphorylation)
prmt1 -> foxo1b group (methylation)
usp7 -| foxo1b group
foxo1b group => ccnb2/ccnb3/134063470 [CCNB2]; ccnd1/ccndx; ccng2; cdkn2d; cdkn1d/cdkn1a; cdkn1ba/134093795 [CDKN1B]/134094174 [CDKN1B]; plk1 group (plk1, plk2b, plk3, plk4, 134101406 [PLK2]); gadd45ga group (gadd45ga, gadd45gb.1, gadd45ab, gadd45bb, 134102530 [GADD45]); faslg; bcl2l11; tnfsf10; bcl6ab/bcl6aa; bnip3/zgc:73226; atg12; gabarapl2 group (gabarapl2, 134059692 [GABARAP], 134080608 [GABARAP], zgc:92606, 134095689 [GABARAP]); cat; sod2; pck2/pck1; g6pc3 group (g6pc3, g6pc1a.2, g6pc1a.1, 134076531 [G6PC], 134077752 [G6PC]); il7r; klf2b/klf2a; s1pr1/s1pr4; rag1/rag2; fbxo32/fbxo25
egf -> egfra/134066455 [EGFR]
egfra/134066455 [EGFR] -> grb2b/grb2a
grb2b/grb2a -> sos2/134095632 [SOS]
sos2/134095632 [SOS] -> hrasa group (hrasa, kras, nras, 134095511 [HRAS], 134062156 [KRAS], zgc:55558)
hrasa group -> braf group (braf, raf1a, raf1b, araf)
braf group -> map2k1/map2k2a/134063641 [MAP2K2] (phosphorylation)
map2k1/map2k2a/134063641 [MAP2K2] -> mapk3/mapk1 (phosphorylation)
mapk3/mapk1 -| foxo1b group (phosphorylation)

Genes:
zgc:158659 (134059974): phosphatidylinositol-4,5-bisphosphate 3-kinase catalytic subunit alpha/beta/delta [K00922; EC 2.7.1.153]
pik3cd (134088126): phosphatidylinositol-4,5-bisphosphate 3-kinase catalytic subunit alpha/beta/delta [K00922; EC 2.7.1.153]
pik3cb (134099082): phosphatidylinositol-4,5-bisphosphate 3-kinase catalytic subunit alpha/beta/delta [K00922; EC 2.7.1.153]
pik3ca (134101825): phosphatidylinositol-4,5-bisphosphate 3-kinase catalytic subunit alpha/beta/delta [K00922; EC 2.7.1.153]
g6pc3 (134069624): glucose-6-phosphatase [K01084; EC 3.1.3.9]
g6pc1a.2 (134070078): glucose-6-phosphatase [K01084; EC 3.1.3.9]
g6pc1a.1 (134070553): glucose-6-phosphatase [K01084; EC 3.1.3.9]
134076531: glucose-6-phosphatase [K01084; EC 3.1.3.9]
134077752: glucose-6-phosphatase [K01084; EC 3.1.3.9]
134064103: phosphatidylinositol-3,4,5-trisphosphate 3-phosphatase and dual-specificity protein phosphatase PTEN [K01110; EC 3.1.3.16, 3.1.3.48, 3.1.3.67]
ptenb (134070145): phosphatidylinositol-3,4,5-trisphosphate 3-phosphatase and dual-specificity protein phosphatase PTEN [K01110; EC 3.1.3.16, 3.1.3.48, 3.1.3.67]
pck2 (134065860): phosphoenolpyruvate carboxykinase (GTP) [K01596; EC 4.1.1.32]
pck1 (134092042): phosphoenolpyruvate carboxykinase (GTP) [K01596; EC 4.1.1.32]
cdk2 (134092844): (RefSeq) cyclin-dependent kinase 2 [K02206; EC 2.7.11.22]
134058325: phosphoinositide-3-kinase regulatory subunit alpha/beta/delta [K02649]
pik3r2 (134069403): phosphoinositide-3-kinase regulatory subunit alpha/beta/delta [K02649]
pik3r1 (134101376): phosphoinositide-3-kinase regulatory subunit alpha/beta/delta [K02649]
pik3r3b (134101845): phosphoinositide-3-kinase regulatory subunit alpha/beta/delta [K02649]
134102423: phosphoinositide-3-kinase regulatory subunit alpha/beta/delta [K02649]
hrasa (134094127): GTPase HRas [K02833]
134095511: GTPase HRas [K02833]
sos2 (134067724): son of sevenless [K03099]
134095632: son of sevenless [K03099]
cat (134093624): catalase [K03781; EC 1.11.1.6]
skp2 (134070910): F-box and leucine-rich repeat protein 1 (S-phase kinase-associated protein 2) [K03875]
s1pr1 (134102516): (RefSeq) sphingosine 1-phosphate receptor 1 [K04288]
s1pr4 (134102718): sphingosine 1-phosphate receptor 4 [K04293]
egf (134096174): epidermal growth factor [K04357]
134066455: epidermal growth factor receptor-like isoform X1 [K04361; EC 2.7.10.1]
egfra (134073125): (RefSeq) epidermal growth factor receptor [K04361; EC 2.7.10.1]
grb2b (134076843): growth factor receptor-bound protein 2 [K04364]
grb2a (134094342): growth factor receptor-bound protein 2 [K04364]
braf (134061844): (RefSeq) serine/threonine-protein kinase B-raf isoform X1 [K04365; EC 2.7.11.1]
raf1a (134087479): (RefSeq) raf-1 proto-oncogene, serine/threonine kinase a isoform X1 [K04366; EC 2.7.11.1]
raf1b (134091992): (RefSeq) RAF proto-oncogene serine/threonine-protein kinase isoform X1 [K04366; EC 2.7.11.1]
map2k1 (134093645): (RefSeq) dual specificity mitogen-activated protein kinase kinase 1 [K04368; EC 2.7.12.2]
134063641: dual specificity mitogen-activated protein kinase kinase 2-like [K04369; EC 2.7.12.2]
map2k2a (134101865): (RefSeq) dual specificity mitogen-activated protein kinase kinase 2a [K04369; EC 2.7.12.2]
mapk3 (134070367): (RefSeq) mitogen-activated protein kinase 3 [K04371; EC 2.7.11.24]
mapk1 (134088672): (RefSeq) mitogen-activated protein kinase 1 [K04371; EC 2.7.11.24]
134072736: TGF-beta receptor type-2-like [K04388; EC 2.7.11.30]
tgfbr2l (134078109): (RefSeq) TGF-beta receptor type-2 [K04388; EC 2.7.11.30]
tgfbr2b (134082549): (RefSeq) TGF-beta receptor type-2 [K04388; EC 2.7.11.30]
faslg (134102612): (RefSeq) tumor necrosis factor ligand superfamily member 6 [K04389]
gadd45ga (134059691): growth arrest and DNA-damage-inducible protein [K04402]
gadd45gb.1 (134100876): growth arrest and DNA-damage-inducible protein [K04402]
gadd45ab (134101653): growth arrest and DNA-damage-inducible protein [K04402]
gadd45bb (134102358): growth arrest and DNA-damage-inducible protein [K04402]
134102530: growth arrest and DNA-damage-inducible protein [K04402]
134091920: serine/threonine-protein kinase 3/4-like [K04411]
mapk8a (134063932): (RefSeq) mitogen-activated protein kinase 8 [K04440; EC 2.7.11.24]
134068406: mitogen-activated protein kinase 9-like isoform X1 [K04440; EC 2.7.11.24]
mapk8b (134076321): (RefSeq) mitogen-activated protein kinase 8 isoform X1 [K04440; EC 2.7.11.24]
mapk9 (134080378): (RefSeq) mitogen-activated protein kinase 9 isoform X1 [K04440; EC 2.7.11.24]
mapk10 (134100872): (RefSeq) mitogen-activated protein kinase 10 isoform X1 [K04440; EC 2.7.11.24]
mapk11 (134062539): (RefSeq) mitogen-activated protein kinase 11 [K04441; EC 2.7.11.24]
mapk14a (134087173): (RefSeq) mitogen-activated protein kinase 14A isoform X1 [K04441; EC 2.7.11.24]
zgc:171775 (134087551): (RefSeq) STKc_p38 domain-containing protein [K04441; EC 2.7.11.24]
mapk13 (134087742): (RefSeq) mitogen-activated protein kinase 13 [K04441; EC 2.7.11.24]
134092499: mitogen-activated protein kinase 14A isoform X1 [K04441; EC 2.7.11.24]
134094088: mitogen-activated protein kinase 12-like [K04441; EC 2.7.11.24]
akt3a (134063514): (RefSeq) RAC-gamma serine/threonine-protein kinase [K04456; EC 2.7.11.1]
akt1 (134068169): (RefSeq) RAC-alpha serine/threonine-protein kinase [K04456; EC 2.7.11.1]
akt3b (134090005): (RefSeq) RAC-gamma serine/threonine-protein kinase isoform X1 [K04456; EC 2.7.11.1]
134097312: RAC-alpha serine/threonine-protein kinase-like [K04456; EC 2.7.11.1]
akt2 (134100151): (RefSeq) RAC-beta serine/threonine-protein kinase [K04456; EC 2.7.11.1]
134063768: inhibitor of nuclear factor kappa-B kinase subunit alpha-like [K04467; EC 2.7.11.10]
134064202: inhibitor of nuclear factor kappa-B kinase subunit alpha-like [K04467; EC 2.7.11.10]
134070103: inhibitor of nuclear factor kappa-B kinase subunit alpha-like isoform X1 [K04467; EC 2.7.11.10]
nlk1 (134070344): (RefSeq) nemo-like kinase, type 1 [K04468; EC 2.7.11.24]
nlk2 (134099097): (RefSeq) serine/threonine-protein kinase NLK [K04468; EC 2.7.11.24]
ep300a (134069559): E1A/CREB-binding protein [K04498; EC 2.3.1.48]
ep300b (134076653): E1A/CREB-binding protein [K04498; EC 2.3.1.48]
crebbpa (134092856): E1A/CREB-binding protein [K04498; EC 2.3.1.48]
smad4a (134071132): mothers against decapentaplegic homolog 4 [K04501]
smad10a (134073216): mothers against decapentaplegic homolog 4 [K04501]
smad10b (134082608): mothers against decapentaplegic homolog 4 [K04501]
smad4b (134088817): mothers against decapentaplegic homolog 4 [K04501]
ccnd1 (134093683): G1/S-specific cyclin-D1 [K04503]
134079797: insulin-like [K04526]
insra (134075094): (RefSeq) insulin receptor a [K04527; EC 2.7.10.1]
insrb (134102103): (RefSeq) insulin receptor b isoform X1 [K04527; EC 2.7.10.1]
sod2 (134098475): superoxide dismutase, Fe-Mn family [K04564; EC 1.15.1.1]
grm1b (134068145): metabotropic glutamate receptor 1 [K04603]
134097405: metabotropic glutamate receptor 1 [K04603]
tgfbr1b (134065659): (RefSeq) TGF-beta receptor type-1b isoform X1 [K04674; EC 2.7.11.30]
134072702: TGF-beta receptor type-1-like [K04674; EC 2.7.11.30]
stat3 (134077414): signal transducer and activator of transcription 3 [K04692]
tnfsf10 (134066173): (RefSeq) tumor necrosis factor ligand superfamily member 10 [K04721]
il7r (134100890): (RefSeq) interleukin-7 receptor subunit alpha [K05072]
134068734: insulin-like growth factor 1 receptor isoform X1 [K05087; EC 2.7.10.1]
igf1ra (134093870): (RefSeq) insulin-like growth factor 1a receptor [K05087; EC 2.7.10.1]
il10 (134092092): interleukin 10 [K05443]
igf1 (134061915): insulin-like growth factor 1 [K05459]
pdpk1b (134070637): (RefSeq) 3-phosphoinositide-dependent protein kinase 1 [K06276; EC 2.7.11.1]
cdkn2d (134093706): cyclin-dependent kinase inhibitor 2D [K06623]
cdkn1ba (134062220): cyclin-dependent kinase inhibitor 1B [K06624]
134093795: cyclin-dependent kinase inhibitor 1B [K06624]
134094174: cyclin-dependent kinase inhibitor 1B [K06624]
cdkn1d (134062300): cyclin-dependent kinase inhibitor 1A [K06625]
cdkn1a (134092536): cyclin-dependent kinase inhibitor 1A [K06625]
plk1 (134080502): (RefSeq) serine/threonine-protein kinase PLK1 [K06631; EC 2.7.11.21]
mdm2 (134071144): E3 ubiquitin-protein ligase Mdm2 [K06643; EC 2.3.2.27]
irs4b (134060131): insulin receptor substrate 2 [K07187]
irs2b (134078441): insulin receptor substrate 2 [K07187]
irs4a (134080824): insulin receptor substrate 2 [K07187]
134059442: MFS transporter, SP family, solute carrier family 2 (facilitated glucose transporter), member 4 [K07191]
prkaa1 (134101337): (RefSeq) 5'-AMP-activated protein kinase catalytic subunit alpha-1 isoform X1 [K07198; EC 2.7.11.31]
prkaa2 (134102233): (RefSeq) 5'-AMP-activated protein kinase catalytic subunit alpha-2 [K07198; EC 2.7.11.31]
prkab2 (134068555): 5'-AMP-activated protein kinase, regulatory beta subunit [K07199]
prkab1b (134088537): 5'-AMP-activated protein kinase, regulatory beta subunit [K07199]
134100951: 5'-AMP-activated protein kinase, regulatory beta subunit [K07199]
prkag2a (134066603): 5'-AMP-activated protein kinase, regulatory gamma subunit [K07200]
134070143: 5'-AMP-activated protein kinase, regulatory gamma subunit [K07200]
prkag3a (134070853): 5'-AMP-activated protein kinase, regulatory gamma subunit [K07200]
prkag3b (134078833): 5'-AMP-activated protein kinase, regulatory gamma subunit [K07200]
prkag1 (134091889): 5'-AMP-activated protein kinase, regulatory gamma subunit [K07200]
foxo1b (134080258): forkhead box protein O1 [K07201]
foxo1a (134099126): forkhead box protein O1 [K07201]
ikbkb (134089120): (RefSeq) inhibitor of nuclear factor kappa-B kinase subunit beta [K07209; EC 2.7.11.10]
stk11 (134063348): (RefSeq) serine/threonine-protein kinase STK11 isoform X1 [K07298; EC 2.7.11.1]
134062156: GTPase KRas [K07827]
zgc:55558 (134076683): GTPase KRas [K07827]
kras (134094612): GTPase KRas [K07827]
nras (134087752): GTPase NRas [K07828]
atg12 (134083216): ubiquitin-like protein ATG12 [K08336]
134059692: GABA(A) receptor-associated protein [K08341]
134080608: GABA(A) receptor-associated protein [K08341]
zgc:92606 (134083224): GABA(A) receptor-associated protein [K08341]
gabarapl2 (134094331): GABA(A) receptor-associated protein [K08341]
134095689: GABA(A) receptor-associated protein [K08341]
araf (134088948): (RefSeq) serine/threonine-protein kinase A-Raf [K08845; EC 2.7.11.1]
plk2b (134089056): (RefSeq) serine/threonine-protein kinase PLK2b isoform X1 [K08861; EC 2.7.11.21]
134101406: serine/threonine-protein kinase PLK2-like [K08861; EC 2.7.11.21]
plk3 (134071000): (RefSeq) serine/threonine-protein kinase PLK3 [K08862; EC 2.7.11.21]
plk4 (134067318): (RefSeq) serine/threonine-protein kinase PLK4 isoform X1 [K08863; EC 2.7.11.21]
csnk1e (134076637): (RefSeq) casein kinase I [K08960; EC 2.7.11.1]
134064169: forkhead box protein G [K09385]
foxg1a (134067201): forkhead box protein G [K09385]
foxg1b (134087676): forkhead box protein G [K09385]
foxg1c (134100107): forkhead box protein G [K09385]
foxo3a (134067209): forkhead box protein O3 [K09408]
foxo3b (134098493): forkhead box protein O3 [K09408]
ccng2 (134100814): cyclin G2 [K10146]
ccndx (134076611): G1/S-specific cyclin-D2 [K10151]
fbxo32 (134082882): F-box protein 25/32 [K10305]
fbxo25 (134098041): F-box protein 25/32 [K10305]
rag1 (134094504): V(D)J recombination-activating protein 1 [K10628; EC 2.3.2.27]
rag2 (134094505): recombination-activating protein 2 [K10988]
sirt1 (134064237): NAD-dependent protein deacetylase sirtuin 1 [K11411; EC 2.3.1.286]
setd7 (134068416): [histone H3]-lysine4 N-methyltransferase [K11431; EC 2.1.1.364]
prmt1 (134076895): type I protein arginine methyltransferase [K11434; EC 2.1.1.319]
usp7 (134077187): ubiquitin carboxyl-terminal hydrolase 7 [K11838; EC 3.4.19.12]
foxo4 (134068836): forkhead box protein O4 [K12358]
si:ch211-195b13.1 (134072620): (RefSeq) STKc_SGK domain-containing protein isoform X1 [K13302; EC 2.7.11.1]
sgk2b (134083208): (RefSeq) serine/threonine-protein kinase Sgk2b [K13302; EC 2.7.11.1]
134097283: serine/threonine-protein kinase Sgk1 isoform X1 [K13302; EC 2.7.11.1]
sgk2a (134087467): (RefSeq) serine/threonine-protein kinase Sgk2 [K13303; EC 2.7.11.1]
134091766: serine/threonine-protein kinase Sgk2-like [K13303; EC 2.7.11.1]
sgk3 (134065887): (RefSeq) serine/threonine-protein kinase Sgk3 [K13304; EC 2.7.11.1]
tgfb1b (134079804): transforming growth factor beta-1 [K13375]
134099038: transforming growth factor beta-1 [K13375]
tgfb5 (134068733): transforming growth factor beta-2 [K13376]
tgfb2 (134082482): transforming growth factor beta-2 [K13376]
tgfb3 (134067383): transforming growth factor beta-3 [K13377]
134097928: transforming growth factor beta-3 [K13377]
bnip3 (134070416): BCL2/adenovirus E1B 19 kDa protein-interacting protein 3 [K15464]
zgc:73226 (134100698): BCL2/adenovirus E1B 19 kDa protein-interacting protein 3 [K15464]
bcl6ab (134070348): B-cell lymphoma 6 protein [K15618]
bcl6aa (134102211): B-cell lymphoma 6 protein [K15618]
irs1 (134099292): insulin receptor substrate 1 [K16172]
bcl2l11 (134063746): Bcl-2-like protein 11 [K16341]
klf2b (134067040): krueppel-like factor 2 [K17845]
klf2a (134101962): krueppel-like factor 2 [K17845]
134083439: forkhead box protein O6 [K17847]
134063470: G2/mitotic-specific cyclin-B2 [K21770]
ccnb2 (134068388): G2/mitotic-specific cyclin-B2 [K21770]
ccnb3 (134059972): G2/mitotic-specific cyclin-B3 [K21771]
smad3b (134093498): mothers against decapentaplegic homolog 3 [K23605]
smad3a (134095446): mothers against decapentaplegic homolog 3 [K23605]
